UMP biosynthesis via de novo pathway in Leptospira noumeaensis

Class: Pyrimidine metabolism. Proteins placed by automatic annotation (unreviewed entries).

Sub-pathway: (S)-dihydroorotate from bicarbonate
Step 1 of 3: carbamoyl-phosphate synthase (glutamine-hydrolyzing) (EC 6.3.5.5); glutaminase (EC 3.5.1.2). Genes: carA (EHQ24_01795, A0A4R9III7)
  hydrogencarbonate + L-glutamine + 2 ATP + H2O = carbamoyl phosphate + L-glutamate + 2 ADP + phosphate + 2 H(+) [RHEA:18633]
  L-glutamine + H2O = L-glutamate + NH4(+) [RHEA:15889]
Step 1 of 3: carbamoyl-phosphate synthase (glutamine-hydrolyzing) (EC 6.3.5.5); carbamoyl-phosphate synthase (ammonia) (EC 6.3.4.16). Genes: carB (EHQ24_05750, A0A4R9IFL9)
  hydrogencarbonate + L-glutamine + 2 ATP + H2O = carbamoyl phosphate + L-glutamate + 2 ADP + phosphate + 2 H(+) [RHEA:18633]
  hydrogencarbonate + NH4(+) + 2 ATP = carbamoyl phosphate + 2 ADP + phosphate + 2 H(+) [RHEA:18029]
Step 2 of 3: aspartate carbamoyltransferase (EC 2.1.3.2). Genes: pyrB (EHQ24_02835, A0A4R9IHN9)
  carbamoyl phosphate + L-aspartate = N-carbamoyl-L-aspartate + phosphate + H(+) [RHEA:20013]

Sub-pathway: orotate from (S)-dihydroorotate (quinone route)
Step 1 of 1: dihydroorotate dehydrogenase (quinone) (EC 1.3.5.2). Genes: pyrD (EHQ24_11810, A0A4R9I749)
  (S)-dihydroorotate + a quinone = orotate + a quinol [RHEA:30187]

Sub-pathway: UMP from orotate
Step 1 of 2: orotate phosphoribosyltransferase (EC 2.4.2.10). Genes: pyrE (EHQ24_00730, A0A4R9IJ49)
  orotidine 5'-phosphate + diphosphate = orotate + 5-phospho-alpha-D-ribose 1-diphosphate [RHEA:10380]
Step 2 of 2: orotidine-5'-phosphate decarboxylase (EC 4.1.1.23). Genes: pyrF (EHQ24_07490, A0A4R9I9V7)
  orotidine 5'-phosphate + H(+) = UMP + CO2 [RHEA:11596]
